Pathway: Ubiquinone and other terpenoid-quinone biosynthesis - Lentilactobacillus parabuchneri
KEGG pathway lpar00130
Organism: Lentilactobacillus parabuchneri (Prokaryotes > Bacteria > Bacilli > Lentilactobacillus)
Genes are placed on KEGG's reference pathway by orthology. The organism may not use every step.
Class: Metabolism > Metabolism of cofactors and vitamins

[Menaquinone biosynthesis, chorismate (+ polyprenyl-PP) => menaquinol (module M00116, partly present)]
(1) Chorismate <=> Isochorismate. Reaction R01717. No gene is listed for this step.
(2) Isochorismate => 2-Succinyl-5-enolpyruvyl-6-hydroxy-3-cyclohexene-1-carboxylate. Reaction R08165. No gene is listed for this step.
(3) 2-Succinyl-5-enolpyruvyl-6-hydroxy-3-cyclohexene-1-carboxylate => (1R,6R)-6-Hydroxy-2-succinylcyclohexa-2,4-diene-1-carboxylate. Reaction R08166. No gene is listed for this step.
(4) (1R,6R)-6-Hydroxy-2-succinylcyclohexa-2,4-diene-1-carboxylate => 2-Succinylbenzoate. Reaction R04031. No gene is listed for this step.
(5) 2-Succinylbenzoate => 2-Succinylbenzoyl-CoA. ATP + 2-Succinylbenzoate + CoA <=> AMP + Diphosphate + 2-Succinylbenzoyl-CoA (R04030, EC 6.2.1.26). Catalysed by o-succinylbenzoate---CoA ligase: FAM21731_00657.
(6) 2-Succinylbenzoyl-CoA <=> 1,4-Dihydroxy-2-naphthoyl-CoA. 2-Succinylbenzoyl-CoA <=> 1,4-Dihydroxy-2-naphthoyl-CoA + H2O (R07263, EC 4.1.3.36). Catalysed by naphthoate synthase: FAM21731_00658.
(7) 1,4-Dihydroxy-2-naphthoyl-CoA => 1,4-Dihydroxy-2-naphthoate. 1,4-Dihydroxy-2-naphthoyl-CoA + H2O <=> 1,4-Dihydroxy-2-naphthoate + CoA (R07262, EC 3.1.2.28). Catalysed by 1,4-dihydroxy-2-naphthoyl-CoA hydrolase: FAM21731_00659.
(8) 1,4-Dihydroxy-2-naphthoate + all-trans-Polyprenyl diphosphate => Demethylmenaquinol. all-trans-Polyprenyl diphosphate + 1,4-Dihydroxy-2-naphthoate <=> Demethylmenaquinol + Diphosphate + CO2 (R10757, EC 2.5.1.74). Catalysed by 1,4-dihydroxy-2-naphthoate polyprenyltransferase: FAM21731_00696.
(9) Demethylmenaquinol => Menaquinol. Demethylmenaquinol + S-Adenosyl-L-methionine <=> Menaquinol + S-Adenosyl-L-homocysteine (R09736, EC 2.1.1.163). Catalysed by demethylmenaquinone methyltransferase / 2-methoxy-6-polyprenyl-1,4-benzoquinol methylase: FAM21731_00695.

[Further reactions]
- 2-Methoxy-6-all-trans-polyprenyl-1,4-benzoquinol => 5-Methoxy-2-methyl-3-(all-trans-polyprenyl)benzene-1,4-diol. S-Adenosyl-L-methionine + 2-Methoxy-6-all-trans-polyprenyl-1,4-benzoquinol <=> S-Adenosyl-L-homocysteine + 5-Methoxy-2-methyl-3-(all-trans-polyprenyl)benzene-1,4-diol (R09737, EC 2.1.1.201). Catalysed by demethylmenaquinone methyltransferase / 2-methoxy-6-polyprenyl-1,4-benzoquinol methylase: FAM21731_00695.
- Phylloquinone => Phylloquinol. Phylloquinone + NADH + H+ <=> Phylloquinol + NAD+ (R03816, EC 1.6.5.2). Catalysed by NAD(P)H dehydrogenase (quinone): FAM21731_00615, FAM21731_02022; NAD(P)H dehydrogenase (quinone): FAM21731_00963, FAM21731_01485, FAM21731_00879.
- Menaquinone => Menaquinol. Menaquinone + H+ + NADH <=> Menaquinol + NAD+ (R02964, EC 1.6.5.2). Catalysed by NAD(P)H dehydrogenase (quinone): FAM21731_00615, FAM21731_02022; NAD(P)H dehydrogenase (quinone): FAM21731_00963, FAM21731_01485, FAM21731_00879.
- 2-Polyprenyl-6-methoxy-1,4-benzoquinone + S-Adenosyl-L-methionine <=> 2-Polyprenyl-3-methyl-6-methoxy-1,4-benzoquinone + S-Adenosyl-L-homocysteine (R08774). Catalysed by demethylmenaquinone methyltransferase / 2-methoxy-6-polyprenyl-1,4-benzoquinol methylase: FAM21731_00695.
